Phosphatidylcholine biosynthesis in Tricholaema leucomelas

Class: Phospholipid metabolism. Proteins placed by automatic annotation (unreviewed entries).

Sub-pathway: phosphatidylcholine from phosphocholine
Step 1 of 2: choline-phosphate cytidylyltransferase (EC 2.7.7.15). Genes: Pcyt1a (TRILEU_R13578, A0A852IHJ7), Pcyt1b (TRILEU_R04218, A0A852J3A0)
  phosphocholine + CTP + H(+) = CDP-choline + diphosphate [RHEA:18997]

Not placed at a step:
Member. Genes: Pemt (TRILEU_R01874, A0A852IAL4)
  1,2-di-(9Z-octadecenoyl)-sn-glycero-3-phospho-N,N-dimethylethanolamine + S-adenosyl-L-methionine = 1,2-di-(9Z-octadecenoyl)-sn-glycero-3-phosphocholine + S-adenosyl-L-homocysteine + H(+) [RHEA:70623]
  1,2-di-(9Z,12Z,15Z-octadecatrienoyl)-sn-glycero-3-phospho-N-methylethanolamine + S-adenosyl-L-methionine = 1,2-di-(9Z,12Z,15Z-octadecatrienoyl)-sn-glycero-3-phospho-N,N-dimethylethanolamine + S-adenosyl-L-homocysteine + H(+) [RHEA:70755]
  1-hexadecanoyl-2-(4Z,7Z,10Z,13Z,16Z,19Z-docosahexaenoyl)-sn-glycero-3-phospho-N,N-dimethylethanolamine + S-adenosyl-L-methionine = 1-hexadecanoyl-2-(4Z,7Z,10Z,13Z,16Z,19Z-docosahexaenoyl)-sn-glycero-3-phosphocholine + S-adenosyl-L-homocysteine + H(+) [RHEA:70771]
  1,2-di-(9Z,12Z,15Z-octadecatrienoyl)-sn-glycero-3-phospho-N,N-dimethylethanolamine + S-adenosyl-L-methionine = 1,2-di-(9Z,12Z,15Z-octadecatrienoyl)-sn-glycero-3-phosphocholine + S-adenosyl-L-homocysteine + H(+) [RHEA:70759]
  1,2-di-(9Z,12Z-octadecadienoyl)-sn-glycero-3-phosphoethanolamine + S-adenosyl-L-methionine = 1,2-di-(9Z,12Z-octadecadienoyl)-sn-glycero-3-phospho-N-methylethanolamine + S-adenosyl-L-homocysteine + H(+) [RHEA:70739]
  1-hexadecanoyl-2-(4Z,7Z,10Z,13Z,16Z,19Z-docosahexaenoyl)-sn-glycero-3-phosphoethanolamine + S-adenosyl-L-methionine = 1-hexadecanoyl-2-(4Z,7Z,10Z,13Z,16Z,19Z-docosahexaenoyl)-sn-glycero-3-phospho-N-methylethanolamine + S-adenosyl-L-homocysteine + H(+) [RHEA:70763]
  1,2-di-(9Z,12Z,15Z-octadecatrienoyl)-sn-glycero-3-phosphoethanolamine + S-adenosyl-L-methionine = 1,2-di-(9Z,12Z,15Z-octadecatrienoyl)-sn-glycero-3-phospho-N-methylethanolamine + S-adenosyl-L-homocysteine + H(+) [RHEA:70751]
  1-hexadecanoyl-2-(4Z,7Z,10Z,13Z,16Z,19Z-docosahexaenoyl)-sn-glycero-3-phospho-N-methylethanolamine + S-adenosyl-L-methionine = 1-hexadecanoyl-2-(4Z,7Z,10Z,13Z,16Z,19Z-docosahexaenoyl)-sn-glycero-3-phospho-N,N-dimethylethanolamine + S-adenosyl-L-homocysteine + H(+) [RHEA:70767]
  1,2-di-(9Z,12Z-octadecadienoyl)-sn-glycero-3-phospho-N-methylethanolamine + S-adenosyl-L-methionine = 1,2-di-(9Z,12Z-octadecadienoyl)-sn-glycero-3-phospho-N,N-dimethylethanolamine + S-adenosyl-L-homocysteine + H(+) [RHEA:70743]
  1,2-di-(9Z-octadecenoyl)-sn-glycero-3-phosphoethanolamine + S-adenosyl-L-methionine = 1,2-di-(9Z-octadecenoyl)-sn-glycero-3-phospho-N-methylethanolamine + S-adenosyl-L-homocysteine + H(+) [RHEA:70619]
  1,2-di-(9Z-octadecenoyl)-sn-glycero-3-phospho-N-methylethanolamine + S-adenosyl-L-methionine = 1,2-di-(9Z-octadecenoyl)-sn-glycero-3-phospho-N,N-dimethylethanolamine + S-adenosyl-L-homocysteine + H(+) [RHEA:46112]
  1,2-di-(9Z,12Z-octadecadienoyl)-sn-glycero-3-phospho-N,N-dimethylethanolamine + S-adenosyl-L-methionine = 1,2-di-(9Z,12Z-octadecadienoyl)-sn-glycero-3-phosphocholine + S-adenosyl-L-homocysteine + H(+) [RHEA:70747]
